EMBL GEMs Ilumatobacter nonamiensis YM16 303: Reactions with no subsystem
Organism: Ilumatobacter nonamiensis YM16 303
24 reactions and 14 genes.

- NAD+ + 1-Propanol <-> H+ + NADH + Propanal in the cytosol. Alcohol dehydrogenase (propanol) (EC 1.1.1.202), encoded by WP_040493675.1.
- H2 + 2 Ferredoxin (oxidized) 2[4Fe-4S] <-> 2 H+ + 2 Ferredoxin (reduced) 2[4Fe-4S] in the cytosol. ECHH 0, no gene assigned.
- (S)-3-Hydroxydodecanoyl-CoA <-> H2O + Trans Dodec 2 enoyl CoA in the cytosol. 3 hydroxyacyl CoA dehydratase  3 hydroxydodecanoyl CoA, encoded by WP_040496405.1 or WP_083915160.1.
- Oxidized glutathione + 2 H2O <-> 2 Reduced glutathione + Hydrogen peroxide in the extracellular space. Glutathione peroxidase, encoded by WP_083914592.1.
- Acetoacetyl-CoA + H+ + NADH <-> NAD+ + S 3 Hydroxybutyryl CoA in the cytosol. 3 hydroxyacyl CoA dehydrogenase  acetoacetyl CoA, encoded by WP_040494717.1.
- S 3 Hydroxybutyryl CoA <-> Crotonoyl-CoA + H2O in the cytosol. 3 hydroxyacyl CoA dehydratase  3 hydroxybutanoyl CoA, encoded by WP_040496405.1 or WP_083915160.1.
- 5-Formamido-1-(5-phospho-D-ribosyl)imidazole-4-carboxamide -> H2O + IMP in the cytosol. IMP cyclohydrolase (EC 3.5.4.10), encoded by WP_051063174.1.
- (S)-2-Acetolactate + H+ + NADPH -> (R)-2,3-Dihydroxy-3-methylbutanoate + NADP+ in the cytosol. Acetohydroxy acid isomeroreductase (EC 1.1.1.86), encoded by WP_040491737.1.
- 3-Oxohexanoyl-CoA + CoA -> Acetyl-CoA + Butanoyl-CoA in the cytosol. 3-ketoacyl-CoA thiolase (EC 2.3.1.9), encoded by WP_040494486.1.
- Acetoacetyl-CoA + Acetyl-CoA + H2O -> CoA + H+ + Hydroxymethylglutaryl CoA in the cytosol. Hydroxymethylglutaryl CoA synthase (ir) (EC 2.3.3.10), no gene assigned.
- 3-Oxooctanoyl-CoA + CoA -> Acetyl-CoA + Hexanoyl-CoA (n-C6:0CoA) in the cytosol. 3-ketoacyl-CoA thiolase (EC 2.3.1.9), encoded by WP_040494486.1.
- 3-Oxodecanoyl-CoA + CoA -> Acetyl-CoA + Octanoyl-CoA (n-C8:0CoA) in the cytosol. 3-ketoacyl-CoA thiolase (EC 2.3.1.9), encoded by WP_040494486.1.
- 3-Oxododecanoyl-CoA + CoA -> Acetyl-CoA + Decanoyl-CoA (n-C10:0CoA) in the cytosol. 3-ketoacyl-CoA thiolase (EC 2.3.1.9), encoded by WP_040494486.1.
- 3-Oxotetradecanoyl-CoA + CoA -> Acetyl-CoA + Dodecanoyl-CoA (n-C12:0CoA) in the cytosol. 3-ketoacyl-CoA thiolase (EC 2.3.1.9), encoded by WP_040494486.1.
- 3-Oxohexadecanoyl-CoA + CoA -> Acetyl-CoA + Tetradecanoyl-CoA (n-C14:0CoA) in the cytosol. 3-ketoacyl-CoA thiolase (EC 2.3.1.9), encoded by WP_040494486.1.
- 3-Phospho-D-glyceroyl phosphate + ADP <-> 3-Phospho-D-glycerate + ATP in the cytosol. Phosphoglycerate kinase, encoded by WP_040493049.1.
- 3-Phospho-D-glycerate <-> D-Glycerate 2-phosphate in the cytosol. Phosphoglycerate mutase (EC 5.4.2.12), encoded by WP_040492776.1 or WP_083915070.1.
- D-Glucose 6-phosphate + H2O -> D-Glucose + Phosphate in the cytosol. PPGKr (EC 3.1.3.9), encoded by WP_051063202.1.
- 2 Reduced glutathione + S-Sulfo-L-cysteine <-> L-Cysteine + Oxidized glutathione + H+ + Sulfite in the cytosol. SCYSSL, no gene assigned.
- L-Cysteine + H+ + NADPH -> L-Alanine + Hydrogen sulfide + NADP+ in the cytosol. Cysteine lyase (nadph), encoded by WP_040492137.1.
- 0.000215957 10-Formyltetrahydrofolate + 0.497466 L-Alanine + 0.000215957 S-Adenosyl-L-methionine + 0.286451 L-Arginine + 0.233442 L-Asparagine + 0.233442 L-Aspartate + 52.4155 ATP + 0.00504062 Calcium + 0.00504062 Chloride + 0.000557809 CoA + 9.68419e-05 Co2+ + 0.129292 CTP + 0.000686609 Cu2+ + 0.0886878 L-Cysteine + 0.0253397 DATP + 0.0261638 DCTP + 0.0261638 DGTP + 0.0253397 DTTP + 0.000215957 FAD + 0.00650293 Fe2+ + 0.00756142 Fe3+ + 0.254849 L-Glutamine + 0.254849 L-Glutamate + 0.59329 Glycine + 0.208303 GTP + 47.0666 H2O + 0.0917461 L-Histidine + 0.281354 L-Isoleucine + 0.189029 Potassium + 0.436303 L-Leucine + 0.332324 L-Lysine + 0.148832 L-Methionine + 0.00840103 Magnesium + 0.000215957 5,10-Methylenetetrahydrofolate + 0.000669178 Mn2+ + 9.68419e-05 Menaquinol 8 + 0.00177318 NAD+ + 0.000432883 NADP+ + 0.179414 L-Phenylalanine + 0.214074 L-Proline + 0.000215957 Pyridoxal 5'-phosphate + 0.000215957 Riboflavin + 0.208977 L-Serine + 0.004201 Sulfate + 0.000215957 5,6,7,8-Tetrahydrofolate + 0.000215957 Thiamine diphosphate + 0.245675 L-Threonine + 0.0550478 L-Tryptophan + 0.133541 L-Tyrosine + 0.0968419 Undecaprenyl-diphospho-N-acetylmuramoyl-(N-acetylglucosamine)-L-ala-D-glu-meso-2,6-diaminopimeloyl-D-ala-D-ala + 0.139553 UTP + 0.409798 L-Valine + 0.000330231 Zinc -> 52.2462 ADP + 52.2462 H+ + 52.242 Phosphate + 0.749462 Diphosphate in the cytosol. Biomass reaction, no gene assigned.
- H2O + L Cystathionine -> 2-Oxobutanoate + L-Cysteine + Ammonium in the cytosol. Cystathionine g lyase, encoded by WP_051063040.1.
- H2O + L Cystathionine -> L-Homocysteine + Ammonium + Pyruvate in the cytosol. Cystathionine b lyase, encoded by WP_051063040.1.
- L-Homocysteine + L-Serine -> H2O + L Cystathionine in the cytosol. Cystathionine b synthase, no gene assigned.

Genes: WP_040493675.1, WP_040492137.1, WP_051063040.1, WP_040496405.1, WP_083915160.1, WP_083914592.1, WP_040494717.1, WP_051063174.1, WP_040491737.1, WP_040494486.1, WP_040493049.1, WP_040492776.1, WP_083915070.1, WP_051063202.1